# Amino acid metabolism > biosynthesis > aspartate family > aspartate-derived amino acids > bifunctional homoserine dehydrogenase and aspartate kinase

Organism: Oryza sativa Kitaake
Source: MapMan bin assignment (PLAZA 5.0)

Genes assigned to this bin (2):
- OsKitaake08g121300
- OsKitaake09g039000

Identifier: 4.1.2.2.4
Parent bin: Amino acid metabolism > biosynthesis > aspartate family > aspartate-derived amino acids
